Reactions with no subsystem in Hapterophycus canaliculatus (part 6 of 24)
Subsystem of phaeogem Hapterophycus canaliculatus MALE, a genome-scale metabolic model of Hapterophycus canaliculatus. It holds 1202 reactions and 6835 genes.

- 1-methyl-dAMP + 2-oxoglutarate + dioxygen -> dAMP + formaldehyde + succinate + CO2 in the cytosol. oxidative DNA demethylase, encoded by (H_canaliculatus_M_contigs52062_1_1) or (H_canaliculatus_M_contigs41852_1_1) or (H_canaliculatus_M_contigs18857_1_1 and H_canaliculatus_M_contigs18291_1_2) or (H_canaliculatus_M_contigs18291_1_2) or (H_canaliculatus_M_contigs17122_1_1) or (H_canaliculatus_M_contigs49560_1_1 and H_canaliculatus_M_contigs41748_1_1 and H_canaliculatus_M_contigs65253_1_1) or (H_canaliculatus_M_contigs24491_1_1 and H_canaliculatus_M_contigs61778_1_1 and H_canaliculatus_M_contigs56171_1_1) or (H_canaliculatus_M_contigs18857_1_1) or (H_canaliculatus_M_contigs24459_1_1 and H_canaliculatus_M_contigs17122_1_1) or (H_canaliculatus_M_contigs36529_2_1) or (H_canaliculatus_M_contigs61778_1_1) or (H_canaliculatus_M_contigs28571_1_2) or (H_canaliculatus_M_contigs18857_1_1 and H_canaliculatus_M_contigs10839_1_1 and H_canaliculatus_M_contigs18291_1_2) or (H_canaliculatus_M_contigs24491_1_1) or (H_canaliculatus_M_contigs41748_1_1 and H_canaliculatus_M_contigs49560_1_1 and H_canaliculatus_M_contigs65253_1_1 and H_canaliculatus_M_contigs28571_1_2 and H_canaliculatus_M_contigs71715_1_1) or (H_canaliculatus_M_contigs28571_1_2 and H_canaliculatus_M_contigs49560_1_1 and H_canaliculatus_M_contigs41748_1_1 and H_canaliculatus_M_contigs65253_1_1) or (H_canaliculatus_M_contigs38545_1_1 and H_canaliculatus_M_contigs15244_1_1 and H_canaliculatus_M_contigs40394_1_1 and H_canaliculatus_M_contigs37502_1_1 and H_canaliculatus_M_contigs3754_1_5 and H_canaliculatus_M_contigs44528_1_1 and H_canaliculatus_M_contigs59172_1_1 and H_canaliculatus_M_contigs20977_1_1).
- a [histone H3] N6,N6,N6-trimethyl-L-lysine-4 + 3 2-oxoglutarate + 3 dioxygen -> a [histone H3]-L-lysine-4 + 3 succinate + 3 formaldehyde + 3 CO2 in the cytosol. histone H3-tri/di/monomethyl-lysine-4 demethylase, encoded by (H_canaliculatus_M_contigs59365_1_1) or (H_canaliculatus_M_contigs21642_1_1) or (H_canaliculatus_M_contigs10096_1_1).
- 3 S-adenosyl-L-methionine + a [histone H3]-L-lysine-4 -> 3 S-adenosyl-L-homocysteine + 3 H+ + a [histone H3] N6,N6,N6-trimethyl-L-lysine-4 in the cytosol. RXN-20616, encoded by (H_canaliculatus_M_contigs12909_1_1) or (H_canaliculatus_M_contigs49032_1_1) or (H_canaliculatus_M_contigs35396_1_1 and H_canaliculatus_M_contigs30641_1_1) or (H_canaliculatus_M_contigs11592_1_1) or (H_canaliculatus_M_contigs25158_1_1) or (H_canaliculatus_M_contigs16237_1_1) or (H_canaliculatus_M_contigs27268_1_1) or (H_canaliculatus_M_contigs6736_1_1) or (H_canaliculatus_M_contigs74285_1_1) or (H_canaliculatus_M_contigs6173_1_1) or (H_canaliculatus_M_contigs72977_1_1) or (H_canaliculatus_M_contigs25547_2_1) or (H_canaliculatus_M_contigs1763_6_1) or (H_canaliculatus_M_contigs1802_3_1) or (H_canaliculatus_M_contigs5278_1_1) or (H_canaliculatus_M_contigs37146_1_1) or (H_canaliculatus_M_contigs3671_1_1) or (H_canaliculatus_M_contigs40011_1_1) or (H_canaliculatus_M_contigs17549_1_2) or (H_canaliculatus_M_contigs3717_1_1) or (H_canaliculatus_M_contigs52097_2_1) or (H_canaliculatus_M_contigs17381_1_1) or (H_canaliculatus_M_contigs14641_3_1 and H_canaliculatus_M_contigs59844_1_1) or (H_canaliculatus_M_contigs9704_1_1) or (H_canaliculatus_M_contigs31304_1_1) or (H_canaliculatus_M_contigs16361_1_1) or (H_canaliculatus_M_contigs19237_1_1) or (H_canaliculatus_M_contigs3435_1_1) or (H_canaliculatus_M_contigs23545_1_1) or (H_canaliculatus_M_contigs2299_3_1) or (H_canaliculatus_M_contigs18486_1_1 and H_canaliculatus_M_contigs37069_1_1 and H_canaliculatus_M_contigs37069_2_1) or (H_canaliculatus_M_contigs19205_1_1) or (H_canaliculatus_M_contigs761_2_1) or (H_canaliculatus_M_contigs14515_1_1) or (H_canaliculatus_M_contigs12371_1_1) or (H_canaliculatus_M_contigs26936_1_1) or (H_canaliculatus_M_contigs38838_1_1) or (H_canaliculatus_M_contigs27268_1_1 and H_canaliculatus_M_contigs46291_1_1 and H_canaliculatus_M_contigs52097_2_1) or (H_canaliculatus_M_contigs599_4_1) or (H_canaliculatus_M_contigs1763_6_1 and H_canaliculatus_M_contigs699_1_1) or (H_canaliculatus_M_contigs10650_2_1 and H_canaliculatus_M_contigs39309_1_1) or (H_canaliculatus_M_contigs11563_1_1) or (H_canaliculatus_M_contigs6867_1_1) or (H_canaliculatus_M_contigs18211_1_1) or (H_canaliculatus_M_contigs46993_1_1) or (H_canaliculatus_M_contigs47177_1_1) or (H_canaliculatus_M_contigs29188_1_1) or (H_canaliculatus_M_contigs30470_1_1) or (H_canaliculatus_M_contigs30641_1_1) or (H_canaliculatus_M_contigs58986_1_2) or (H_canaliculatus_M_contigs2299_3_1 and H_canaliculatus_M_contigs18486_1_1 and H_canaliculatus_M_contigs37069_1_1 and H_canaliculatus_M_contigs37069_2_1) or (H_canaliculatus_M_contigs25547_2_1 and H_canaliculatus_M_contigs18211_1_1) or (H_canaliculatus_M_contigs3671_1_1 and H_canaliculatus_M_contigs19237_1_1) or (H_canaliculatus_M_contigs46291_1_1) or (H_canaliculatus_M_contigs45168_1_1) or (H_canaliculatus_M_contigs25705_1_1) or (H_canaliculatus_M_contigs42808_1_1 and H_canaliculatus_M_contigs35396_1_1 and H_canaliculatus_M_contigs30641_1_1) or (H_canaliculatus_M_contigs10460_1_1) or (H_canaliculatus_M_contigs40011_1_1 and H_canaliculatus_M_contigs34566_1_1) or (H_canaliculatus_M_contigs63108_1_1 and H_canaliculatus_M_contigs54613_2_1) or (H_canaliculatus_M_contigs31754_1_1 and H_canaliculatus_M_contigs17381_1_1) or (H_canaliculatus_M_contigs23380_2_1) or (H_canaliculatus_M_contigs37069_1_1) or (H_canaliculatus_M_contigs10044_1_1) or (H_canaliculatus_M_contigs41919_1_1) or (H_canaliculatus_M_contigs2854_1_1 and H_canaliculatus_M_contigs29568_1_1) or (H_canaliculatus_M_contigs24051_1_1) or (H_canaliculatus_M_contigs25547_2_1 and H_canaliculatus_M_contigs18211_1_1 and H_canaliculatus_M_contigs31531_1_1) or (H_canaliculatus_M_contigs48445_1_1) or (H_canaliculatus_M_contigs49657_1_1 and H_canaliculatus_M_contigs16119_1_1 and H_canaliculatus_M_contigs42735_1_1) or (H_canaliculatus_M_contigs41887_1_1 and H_canaliculatus_M_contigs16079_1_1) or (H_canaliculatus_M_contigs28584_1_1) or (H_canaliculatus_M_contigs275_1_1) or (H_canaliculatus_M_contigs37146_1_1 and H_canaliculatus_M_contigs28584_1_1) or (H_canaliculatus_M_contigs23071_1_1 and H_canaliculatus_M_contigs2500_1_1) or (H_canaliculatus_M_contigs35845_1_1) or (H_canaliculatus_M_contigs57496_1_1) or (H_canaliculatus_M_contigs12823_1_1) or (H_canaliculatus_M_contigs13675_1_1) or (H_canaliculatus_M_contigs21286_1_1) or (H_canaliculatus_M_contigs17549_1_2 and H_canaliculatus_M_contigs58986_1_2) or (H_canaliculatus_M_contigs23690_2_1) or (H_canaliculatus_M_contigs9633_1_1) or (H_canaliculatus_M_contigs13956_1_1 and H_canaliculatus_M_contigs5278_1_1) or (H_canaliculatus_M_contigs33895_1_1) or (H_canaliculatus_M_contigs11948_1_1) or (H_canaliculatus_M_contigs37069_2_1) or (H_canaliculatus_M_contigs17089_1_1) or (H_canaliculatus_M_contigs16079_1_1) or (H_canaliculatus_M_contigs40011_1_1 and H_canaliculatus_M_contigs43273_1_1 and H_canaliculatus_M_contigs34566_1_1) or (H_canaliculatus_M_contigs6736_1_1 and H_canaliculatus_M_contigs6736_2_1) or (H_canaliculatus_M_contigs23690_1_1) or (H_canaliculatus_M_contigs37146_1_1 and H_canaliculatus_M_contigs28584_1_1 and H_canaliculatus_M_contigs14903_1_1) or (H_canaliculatus_M_contigs42808_1_1) or (H_canaliculatus_M_contigs38838_1_1 and H_canaliculatus_M_contigs9704_1_1) or (H_canaliculatus_M_contigs31531_1_1) or (H_canaliculatus_M_contigs37065_1_1) or (H_canaliculatus_M_contigs40011_1_1 and H_canaliculatus_M_contigs34566_1_1 and H_canaliculatus_M_contigs12909_1_1 and H_canaliculatus_M_contigs47177_1_1 and H_canaliculatus_M_contigs43273_1_1 and H_canaliculatus_M_contigs41919_1_1 and H_canaliculatus_M_contigs66827_1_1) or (H_canaliculatus_M_contigs20624_1_1) or (H_canaliculatus_M_contigs19157_1_1) or (H_canaliculatus_M_contigs29188_1_1 and H_canaliculatus_M_contigs48445_1_1) or (H_canaliculatus_M_contigs11592_1_1 and H_canaliculatus_M_contigs3717_1_1) or (H_canaliculatus_M_contigs11948_1_1 and H_canaliculatus_M_contigs42808_1_1 and H_canaliculatus_M_contigs14515_1_1 and H_canaliculatus_M_contigs28048_1_1 and H_canaliculatus_M_contigs25705_1_1 and H_canaliculatus_M_contigs35396_1_1 and H_canaliculatus_M_contigs30641_1_1) or (H_canaliculatus_M_contigs35845_1_1 and H_canaliculatus_M_contigs16361_1_1) or (H_canaliculatus_M_contigs20660_1_1 and H_canaliculatus_M_contigs1802_3_1) or (H_canaliculatus_M_contigs19580_1_1) or (H_canaliculatus_M_contigs12909_1_1 and H_canaliculatus_M_contigs47177_1_1) or (H_canaliculatus_M_contigs1648_1_1) or (H_canaliculatus_M_contigs12371_2_1) or (H_canaliculatus_M_contigs40495_1_1) or (H_canaliculatus_M_contigs18486_1_1 and H_canaliculatus_M_contigs37069_2_1) or (H_canaliculatus_M_contigs41887_1_1) or (H_canaliculatus_M_contigs10722_2_1) or (H_canaliculatus_M_contigs31754_1_1) or (H_canaliculatus_M_contigs41193_1_1) or (H_canaliculatus_M_contigs35178_1_1 and H_canaliculatus_M_contigs47982_1_1) or (H_canaliculatus_M_contigs72065_1_1) or (H_canaliculatus_M_contigs30550_2_1) or (H_canaliculatus_M_contigs5346_4_1) or (H_canaliculatus_M_contigs33993_1_1).
- an N1-methyladenine in RNA + 2-oxoglutarate + dioxygen -> an adenine in RNA + CO2 + formaldehyde + succinate in the cytosol. RXN-21233, encoded by H_canaliculatus_M_contigs52062_1_1.
- an N3-methylcytosine in RNA + 2-oxoglutarate + dioxygen -> a cytosine in RNA + CO2 + formaldehyde + succinate + H+ in the cytosol. RXN-21235, encoded by H_canaliculatus_M_contigs52062_1_1.
- L-kynurenine + 2-oxoglutarate -> kynurenate + L-glutamate + H2O + H+ in the cytosol. RXN-21858, encoded by (H_canaliculatus_M_contigs267_2_1) or (H_canaliculatus_M_contigs1985_2_1) or (H_canaliculatus_M_contigs1985_2_1 and H_canaliculatus_M_contigs48532_1_1) or (H_canaliculatus_M_contigs48532_1_1).
- methylamine + L-glutamate <-> N-methyl-L-glutamate + ammonium in the cytosol. Methylamine:L-glutamate N-methyltransferase, encoded by H_canaliculatus_M_contigs67604_1_1.
- L-glutamate + a tRNAGlx + ATP -> an L-glutamyl-[tRNAGlx] + diphosphate + AMP in the cytosol. L-glutamate:tRNAGlx ligase (AMP-forming), encoded by H_canaliculatus_M_contigs1284_3_1.
- L-glutamate + L-alanine + ATP -> γ-L-glutamyl-D-alanine + ADP + phosphate + H+ in the cytosol. RXN-20406, encoded by (H_canaliculatus_M_contigs110_1_1) or (H_canaliculatus_M_contigs1793_1_1) or (H_canaliculatus_M_contigs76363_1_1) or (H_canaliculatus_M_contigs23242_1_1) or (H_canaliculatus_M_contigs1793_1_1 and H_canaliculatus_M_contigs110_1_1 and H_canaliculatus_M_contigs76363_1_1 and H_canaliculatus_M_contigs23242_1_1).
- a (6S)-5-formyltetrahydrofolate + L-glutamate -> N-formyl-L-glutamate + a tetrahydrofolate + H+ in the cytosol. glutamate formimidoyltransferase, encoded by (H_canaliculatus_M_contigs43720_1_1) or (H_canaliculatus_M_contigs11178_1_1) or (H_canaliculatus_M_contigs43720_1_1 and H_canaliculatus_M_contigs11178_1_1).
- an N10-formyltetrahydrofolate + H2O + NADP+ <-> a tetrahydrofolate + CO2 + NADPH + H+ in the cytosol. 10-formyltetrahydrofolate:NADP+ oxidoreductase, encoded by H_canaliculatus_M_contigs27389_1_2.
- a (6S)-5-formyltetrahydrofolate + ATP + L-glutamate -> a (6S)-5-formyltetrahydrofolate + ADP + phosphate in the cytosol. RXN-6341, encoded by (H_canaliculatus_M_contigs26008_2_1) or (H_canaliculatus_M_contigs3343_3_1) or (H_canaliculatus_M_contigs56638_1_1) or (H_canaliculatus_M_contigs149_3_1) or (H_canaliculatus_M_contigs22719_1_2) or (H_canaliculatus_M_contigs39965_1_1) or (H_canaliculatus_M_contigs70453_1_1) or (H_canaliculatus_M_contigs600_1_1 and H_canaliculatus_M_contigs21778_1_5) or (H_canaliculatus_M_contigs6730_1_1) or (H_canaliculatus_M_contigs600_1_1) or (H_canaliculatus_M_contigs39965_1_1 and H_canaliculatus_M_contigs38417_1_1) or (H_canaliculatus_M_contigs22719_1_2 and H_canaliculatus_M_contigs6730_1_1 and H_canaliculatus_M_contigs3343_3_1) or (H_canaliculatus_M_contigs6730_1_1 and H_canaliculatus_M_contigs3343_3_1) or (H_canaliculatus_M_contigs22719_1_2 and H_canaliculatus_M_contigs6810_1_2 and H_canaliculatus_M_contigs3343_3_1 and H_canaliculatus_M_contigs6730_1_1) or (H_canaliculatus_M_contigs48175_1_1) or (H_canaliculatus_M_contigs8548_1_1) or (H_canaliculatus_M_contigs21778_1_5) or (H_canaliculatus_M_contigs38417_1_1).
- oxidized factor 420-2 + L-glutamate + ATP -> H+ + coenzyme α-F420-3 + ADP + phosphate in the cytosol. CofF protein, encoded by H_canaliculatus_M_contigs67169_1_1.
- 2-oxoglutarate + 3-hydroxy-L-kynurenine -> xanthurenate + L-glutamate + H2O in the cytosol. RXN-21859, encoded by (H_canaliculatus_M_contigs267_2_1) or (H_canaliculatus_M_contigs1985_2_1) or (H_canaliculatus_M_contigs1985_2_1 and H_canaliculatus_M_contigs48532_1_1) or (H_canaliculatus_M_contigs48532_1_1).
- 2-oxoglutarate + dioxygen + a [50S ribosomal subunit protein L16]-L-arginine81 -> a [50S ribosomal subunit protein L16]-(3R)-3-hydroxy-L-arginine81 + succinate + CO2 in the cytosol. RXN0-7090, encoded by H_canaliculatus_M_contigs1629_1_1.
- 1-methyl-dATP + 2-oxoglutarate + dioxygen -> dATP + formaldehyde + succinate + CO2 in the cytosol. oxidative DNA demethylase, encoded by (H_canaliculatus_M_contigs18291_1_2) or (H_canaliculatus_M_contigs17122_1_1) or (H_canaliculatus_M_contigs49560_1_1 and H_canaliculatus_M_contigs41748_1_1 and H_canaliculatus_M_contigs65253_1_1) or (H_canaliculatus_M_contigs52062_1_1) or (H_canaliculatus_M_contigs41852_1_1) or (H_canaliculatus_M_contigs18857_1_1 and H_canaliculatus_M_contigs18291_1_2) or (H_canaliculatus_M_contigs24459_1_1 and H_canaliculatus_M_contigs17122_1_1) or (H_canaliculatus_M_contigs18857_1_1) or (H_canaliculatus_M_contigs61778_1_1) or (H_canaliculatus_M_contigs28571_1_2) or (H_canaliculatus_M_contigs36529_2_1) or (H_canaliculatus_M_contigs18857_1_1 and H_canaliculatus_M_contigs10839_1_1 and H_canaliculatus_M_contigs18291_1_2) or (H_canaliculatus_M_contigs24491_1_1) or (H_canaliculatus_M_contigs41748_1_1 and H_canaliculatus_M_contigs49560_1_1 and H_canaliculatus_M_contigs65253_1_1 and H_canaliculatus_M_contigs28571_1_2 and H_canaliculatus_M_contigs71715_1_1) or (H_canaliculatus_M_contigs28571_1_2 and H_canaliculatus_M_contigs49560_1_1 and H_canaliculatus_M_contigs41748_1_1 and H_canaliculatus_M_contigs65253_1_1) or (H_canaliculatus_M_contigs24491_1_1 and H_canaliculatus_M_contigs61778_1_1 and H_canaliculatus_M_contigs56171_1_1) or (H_canaliculatus_M_contigs38545_1_1 and H_canaliculatus_M_contigs15244_1_1 and H_canaliculatus_M_contigs40394_1_1 and H_canaliculatus_M_contigs37502_1_1 and H_canaliculatus_M_contigs3754_1_5 and H_canaliculatus_M_contigs44528_1_1 and H_canaliculatus_M_contigs59172_1_1 and H_canaliculatus_M_contigs20977_1_1).
- dATP + 2 H2O -> 2 phosphate + 2 H+ + dAMP in the cytosol. RXN-14195, encoded by (H_canaliculatus_M_contigs76927_1_1 and H_canaliculatus_M_contigs50463_1_1 and H_canaliculatus_M_contigs59237_2_1) or (H_canaliculatus_M_contigs76927_1_1 and H_canaliculatus_M_contigs50463_1_1) or (H_canaliculatus_M_contigs59237_2_1) or (H_canaliculatus_M_contigs50463_1_1) or (H_canaliculatus_M_contigs76927_1_1).
- dATP + 2 hydroxyl radical -> 2-hydroxy-dATP + H2O in the cytosol. RXN-14290, no gene assigned.
- N1-methyladenine + dioxygen + 2-oxoglutarate -> adenine + CO2 + formaldehyde + succinate in the cytosol. oxidative DNA demethylase, encoded by (H_canaliculatus_M_contigs17122_1_1) or (H_canaliculatus_M_contigs18857_1_1 and H_canaliculatus_M_contigs18291_1_2) or (H_canaliculatus_M_contigs52062_1_1) or (H_canaliculatus_M_contigs41852_1_1) or (H_canaliculatus_M_contigs61778_1_1) or (H_canaliculatus_M_contigs18857_1_1) or (H_canaliculatus_M_contigs49560_1_1 and H_canaliculatus_M_contigs41748_1_1 and H_canaliculatus_M_contigs65253_1_1) or (H_canaliculatus_M_contigs24491_1_1 and H_canaliculatus_M_contigs61778_1_1 and H_canaliculatus_M_contigs56171_1_1) or (H_canaliculatus_M_contigs24459_1_1 and H_canaliculatus_M_contigs17122_1_1) or (H_canaliculatus_M_contigs18291_1_2) or (H_canaliculatus_M_contigs28571_1_2) or (H_canaliculatus_M_contigs36529_2_1) or (H_canaliculatus_M_contigs18857_1_1 and H_canaliculatus_M_contigs10839_1_1 and H_canaliculatus_M_contigs18291_1_2) or (H_canaliculatus_M_contigs24491_1_1) or (H_canaliculatus_M_contigs41748_1_1 and H_canaliculatus_M_contigs49560_1_1 and H_canaliculatus_M_contigs65253_1_1 and H_canaliculatus_M_contigs28571_1_2 and H_canaliculatus_M_contigs71715_1_1) or (H_canaliculatus_M_contigs28571_1_2 and H_canaliculatus_M_contigs49560_1_1 and H_canaliculatus_M_contigs41748_1_1 and H_canaliculatus_M_contigs65253_1_1) or (H_canaliculatus_M_contigs38545_1_1 and H_canaliculatus_M_contigs15244_1_1 and H_canaliculatus_M_contigs40394_1_1 and H_canaliculatus_M_contigs37502_1_1 and H_canaliculatus_M_contigs3754_1_5 and H_canaliculatus_M_contigs44528_1_1 and H_canaliculatus_M_contigs59172_1_1 and H_canaliculatus_M_contigs20977_1_1).
- adenine + 2 hydroxyl radical -> isoguanine + H2O in the cytosol. RXN-15139, no gene assigned.
- an N1-ethyladenine in DNA + 2-oxoglutarate + dioxygen -> an adenine in DNA + acetaldehyde + succinate + CO2 in the cytosol. oxidative DNA demethylase, encoded by (H_canaliculatus_M_contigs18291_1_2) or (H_canaliculatus_M_contigs17122_1_1) or (H_canaliculatus_M_contigs49560_1_1 and H_canaliculatus_M_contigs41748_1_1 and H_canaliculatus_M_contigs65253_1_1) or (H_canaliculatus_M_contigs52062_1_1) or (H_canaliculatus_M_contigs41852_1_1) or (H_canaliculatus_M_contigs18857_1_1 and H_canaliculatus_M_contigs18291_1_2) or (H_canaliculatus_M_contigs24459_1_1 and H_canaliculatus_M_contigs17122_1_1) or (H_canaliculatus_M_contigs28571_1_2) or (H_canaliculatus_M_contigs18857_1_1) or (H_canaliculatus_M_contigs61778_1_1) or (H_canaliculatus_M_contigs36529_2_1) or (H_canaliculatus_M_contigs18857_1_1 and H_canaliculatus_M_contigs10839_1_1 and H_canaliculatus_M_contigs18291_1_2) or (H_canaliculatus_M_contigs24491_1_1) or (H_canaliculatus_M_contigs41748_1_1 and H_canaliculatus_M_contigs49560_1_1 and H_canaliculatus_M_contigs65253_1_1 and H_canaliculatus_M_contigs28571_1_2 and H_canaliculatus_M_contigs71715_1_1) or (H_canaliculatus_M_contigs28571_1_2 and H_canaliculatus_M_contigs49560_1_1 and H_canaliculatus_M_contigs41748_1_1 and H_canaliculatus_M_contigs65253_1_1) or (H_canaliculatus_M_contigs24491_1_1 and H_canaliculatus_M_contigs61778_1_1 and H_canaliculatus_M_contigs56171_1_1) or (H_canaliculatus_M_contigs38545_1_1 and H_canaliculatus_M_contigs15244_1_1 and H_canaliculatus_M_contigs40394_1_1 and H_canaliculatus_M_contigs37502_1_1 and H_canaliculatus_M_contigs3754_1_5 and H_canaliculatus_M_contigs44528_1_1 and H_canaliculatus_M_contigs59172_1_1 and H_canaliculatus_M_contigs20977_1_1).
- thymine + 2-oxoglutarate + dioxygen -> 5-hydroxymethyluracil + succinate + CO2 in the cytosol. Thymine,2-oxoglutarate:oxygen oxidoreductase (7-hydroxylating), encoded by (H_canaliculatus_M_contigs29959_1_1 and H_canaliculatus_M_contigs3868_1_1) or (H_canaliculatus_M_contigs22028_1_1) or (H_canaliculatus_M_contigs11052_1_1).
- (S)-lactate <-> (R)-lactate in the cytosol. LacR, encoded by predicted_D_dudresnayi_contig15258_4795_1_vs_H-canaliculatus_M_contigs3086.
- (R)-lactate + H+ <-> (R)-lactic acid in the cytosol. RXN-22604, no gene assigned.
- (R)-lactic acid <-> (S)-lactic acid in the cytosol. LacR, no gene assigned.
- cholesterol + a reduced two electron carrier + dioxygen -> 25-hydroxycholesterol + an oxidized electron carrier + H2O in the cytosol. cholesterol 25-hydroxylase, encoded by H_canaliculatus_M_contigs10535_1_1.
- (25R)-3α,7α,12α-trihydroxy-5β-cholestanoyl-CoA + H2O + an oxidized electron carrier <-> (24R,25R)-3α,7α,12α,24-tetrahydroxy-5β-cholestanoyl CoA + a reduced two electron carrier in the cytosol. (25R)-3alpha,7alpha,12alpha-trihydroxy-5beta-cholestan-26-oyl-CoA:acceptor 24-oxidoreductase (24R-hydroxylating), encoded by (H_canaliculatus_M_contigs24736_1_1 and H_canaliculatus_M_contigs25690_1_1 and H_canaliculatus_M_contigs37554_1_1 and H_canaliculatus_M_contigs24082_1_1) or (H_canaliculatus_M_contigs34305_1_1).
- all-trans-retinol + a reduced two electron carrier -> all-trans-13,14-dihydroretinol + an oxidized electron carrier in the cytosol. (13,14)-all-trans-retinol saturase, encoded by (H_canaliculatus_M_contigs21075_1_1) or (H_canaliculatus_M_contigs29435_1_1).
- an oxidized electron carrier + β-D-cellobiose <-> a reduced two electron carrier + cellobiono-1,5-lactone in the cytosol. CBOR, encoded by (H_canaliculatus_M_contigs28461_3_1) or (H_canaliculatus_M_contigs15948_1_1) or (H_canaliculatus_M_contigs7757_1_1).
- NADPH + an oxidized electron carrier + H+ <-> NADP+ + a reduced two electron carrier in the cytosol. NADPH dehydrogenase, encoded by (H_canaliculatus_M_contigs5790_1_1) or (H_canaliculatus_M_contigs66819_1_1) or (H_canaliculatus_M_contigs10604_1_1) or (H_canaliculatus_M_contigs18221_1_2) or (H_canaliculatus_M_contigs62687_1_1) or (H_canaliculatus_M_contigs43024_2_1).
- 2 S-adenosyl-L-methionine + an N6-L-threonylcarbamoyladenine37 in tRNA + a sulfurated + a reduced two electron carrier -> 5'-deoxyadenosine + a 2-methylsulfanyl-N6-L-threonylcarbamoyladenine37 in tRNA + S-adenosyl-L-homocysteine + an unsulfurated + L-methionine + an oxidized electron carrier + 2 H+ in the cytosol. RXN-14531, encoded by H_canaliculatus_M_contigs16042_1_1.
- 15-cis-phytoene + 3 an oxidized electron carrier -> all-trans neurosporene + 3 a reduced two electron carrier in the cytosol. 15-cis-phytoene:acceptor oxidoreductase (neurosporene-forming), encoded by H_canaliculatus_M_contigs39866_1_1.
- a uridine34 in tRNA + ATP + a reduced two electron carrier + a [protein]-S-sulfanyl-L-cysteine -> a 2-thiouridine34 in tRNA + a [protein]-L-cysteine + AMP + diphosphate + an oxidized electron carrier + H+ in the cytosol. RXN-16820, encoded by (H_canaliculatus_M_contigs17617_1_1 and H_canaliculatus_M_contigs22768_1_3) or (H_canaliculatus_M_contigs7076_1_1) or (H_canaliculatus_M_contigs22768_1_3).
- 15-cis-phytoene + 2 an oxidized electron carrier -> all-trans-ζ-carotene + 2 a reduced two electron carrier in the cytosol. 15-cis-phytoene:acceptor oxidoreductase (zeta-carotene-forming), encoded by H_canaliculatus_M_contigs39866_1_1.
- 2 an oxidized electron carrier + all-trans-ζ-carotene -> all-trans-lycopene + 2 a reduced two electron carrier in the cytosol. 2-step phytoene desaturase (ambiguous), encoded by H_canaliculatus_M_contigs39866_1_1.
- L-cysteine + a carboxy-adenylated-[ThiS sulfur-carrier protein] + a reduced two electron carrier -> L-alanine + a thiocarboxylated-[ThiS sulfur-carrier protein] + AMP + an oxidized electron carrier + 2 H+ in the cytosol. RXN-20037, encoded by (H_canaliculatus_M_contigs38038_1_1) or (H_canaliculatus_M_contigs9656_1_1) or (H_canaliculatus_M_contigs1520_1_1) or (H_canaliculatus_M_contigs46483_1_1) or (H_canaliculatus_M_contigs1520_1_1 and H_canaliculatus_M_contigs46483_1_1 and H_canaliculatus_M_contigs18663_2_1) or (H_canaliculatus_M_contigs17170_1_1 and H_canaliculatus_M_contigs19326_1_2) or (H_canaliculatus_M_contigs13971_1_3 and H_canaliculatus_M_contigs13764_1_2) or (H_canaliculatus_M_contigs1069_1_1 and H_canaliculatus_M_contigs1590_1_2) or (H_canaliculatus_M_contigs37846_1_1) or (H_canaliculatus_M_contigs48635_1_1) or (H_canaliculatus_M_contigs1590_1_2) or (H_canaliculatus_M_contigs17793_1_1).
- 15-cis-phytoene + 5 an oxidized electron carrier -> all-trans-3,4-didehydrolycopene + 5 a reduced two electron carrier in the cytosol. 15-cis-phytoene:acceptor oxidoreductase (3,4-didehydrolycopene-forming), encoded by (H_canaliculatus_M_contigs51073_1_4 and H_canaliculatus_M_contigs65673_1_1 and H_canaliculatus_M_contigs5848_1_1 and H_canaliculatus_M_contigs39866_1_1) or (H_canaliculatus_M_contigs65673_1_1 and H_canaliculatus_M_contigs5848_1_1 and H_canaliculatus_M_contigs39866_1_1).
- MoO2-molybdopterin cofactor + L-cysteine + a reduced two electron carrier -> Mo(O)(S)-molybdopterin cofactor + L-alanine + H2O + an oxidized electron carrier in the cytosol. Mo-molybdopterin cofactor sulfurase, encoded by (H_canaliculatus_M_contigs21976_1_1 and H_canaliculatus_M_contigs59661_1_1) or (H_canaliculatus_M_contigs51513_1_1 and H_canaliculatus_M_contigs55732_1_1 and H_canaliculatus_M_contigs25573_2_1 and H_canaliculatus_M_contigs11168_1_7 and H_canaliculatus_M_contigs66011_1_1 and H_canaliculatus_M_contigs26959_1_4) or (H_canaliculatus_M_contigs58082_1_1 and H_canaliculatus_M_contigs63289_1_1) or (H_canaliculatus_M_contigs25573_2_1 and H_canaliculatus_M_contigs51513_1_1) or (H_canaliculatus_M_contigs11168_1_7) or (H_canaliculatus_M_contigs6011_1_1) or (H_canaliculatus_M_contigs55732_1_1) or (H_canaliculatus_M_contigs5458_1_1) or (H_canaliculatus_M_contigs51513_1_1) or (H_canaliculatus_M_contigs69790_1_1 and H_canaliculatus_M_contigs5458_1_1 and H_canaliculatus_M_contigs63289_1_1 and H_canaliculatus_M_contigs6011_1_1 and H_canaliculatus_M_contigs58082_1_1) or (H_canaliculatus_M_contigs69790_1_1) or (H_canaliculatus_M_contigs59661_1_1) or (H_canaliculatus_M_contigs26959_1_4).
- 15-cis-phytoene + 4 an oxidized electron carrier -> all-trans-lycopene + 4 a reduced two electron carrier in the cytosol. 15-cis-phytoene:acceptor oxidoreductase (lycopene-forming), encoded by H_canaliculatus_M_contigs39866_1_1.
- a reduced two electron carrier + hydrogen peroxide -> an oxidized electron carrier + 2 H2O in the cytosol. catalase-peroxidase, encoded by (H_canaliculatus_M_contigs44688_1_1 and H_canaliculatus_M_contigs16917_1_1) or (H_canaliculatus_M_contigs41214_1_1) or (H_canaliculatus_M_contigs13492_1_1) or (H_canaliculatus_M_contigs8980_1_1) or (H_canaliculatus_M_contigs16917_1_1) or (H_canaliculatus_M_contigs36583_1_1) or (H_canaliculatus_M_contigs44688_1_1) or (H_canaliculatus_M_contigs36583_1_1 and H_canaliculatus_M_contigs41214_1_1 and H_canaliculatus_M_contigs8980_1_1) or (H_canaliculatus_M_contigs66844_1_1) or (H_canaliculatus_M_contigs38332_1_1).
- 4,4'-diapolycopene-4-al + H2O + an oxidized electron carrier -> 4,4'-diapolycopene-4-oate + a reduced two electron carrier + H+ in the cytosol. RXN-18993, encoded by H_canaliculatus_M_contigs39_1_1 and H_canaliculatus_M_contigs39139_1_1.
- selenate + a reduced two electron carrier -> selenite + H2O + an oxidized electron carrier in the cytosol. selenate reductase, encoded by (H_canaliculatus_M_contigs3136_2_2) or (H_canaliculatus_M_contigs29999_1_3 and H_canaliculatus_M_contigs33903_1_1) or (H_canaliculatus_M_contigs17487_1_3) or (H_canaliculatus_M_contigs33903_1_1) or (H_canaliculatus_M_contigs9109_1_1) or (H_canaliculatus_M_contigs9109_1_1 and H_canaliculatus_M_contigs29999_1_3 and H_canaliculatus_M_contigs33903_1_1) or (H_canaliculatus_M_contigs66630_1_1) or (H_canaliculatus_M_contigs63792_1_1) or (H_canaliculatus_M_contigs66630_1_1 and H_canaliculatus_M_contigs52479_1_1) or (H_canaliculatus_M_contigs3136_2_2 and H_canaliculatus_M_contigs17487_1_3) or (H_canaliculatus_M_contigs9109_1_1 and H_canaliculatus_M_contigs29999_1_3 and H_canaliculatus_M_contigs33903_1_1 and H_canaliculatus_M_contigs63792_1_1).
- 2 S-adenosyl-L-methionine + N6-(3-methylbut-2-en-1-yl)-adenosine37 in tRNA + a sulfurated + a reduced two electron carrier -> 2-(methylsulfanyl)-N6-prenyladenosine37 in tRNA + S-adenosyl-L-homocysteine + an unsulfurated + 5'-deoxyadenosine + L-methionine + an oxidized electron carrier + 2 H+ in the cytosol. RXN0-5063, encoded by H_canaliculatus_M_contigs23849_1_1 and H_canaliculatus_M_contigs16042_2_1.
- L-tryptophan + 4-(methylsulfanyl)-2-oxobutanoate <-> (indol-3-yl)pyruvate + L-methionine in the cytosol. Aminotransferase, encoded by H_canaliculatus_M_contigs58251_1_1 and H_canaliculatus_M_contigs23258_1_3.
- (indol-3-yl)pyruvate + CoA + 2 an oxidized ferredoxin [iron-sulfur] cluster -> (indol-3 yl)acetyl-CoA + CO2 + 2 a reduced ferredoxin [iron-sulfur] cluster + H+ in the cytosol. 3-(indol-3-yl)pyruvate synthase (ferredoxin), encoded by H_canaliculatus_M_contigs67548_1_1.
- protochlorophyllide a + 2 a reduced ferredoxin [iron-sulfur] cluster + 2 ATP + 2 H2O -> chlorophyllide a + 2 an oxidized ferredoxin [iron-sulfur] cluster + 2 ADP + 2 phosphate in the cytosol. ATP-dependent ferredoxin:protochlorophyllide-a 7,8-oxidoreductase, encoded by H_canaliculatus_M_contigs68112_1_1.
- chlorophyllide a + 2 dioxygen + 2 NADPH + 2 H+ -> chlorophyllide b + 3 H2O + 2 NADP+ in the cytosol. RXN-13398, encoded by (H_canaliculatus_M_contigs2119_1_1) or (H_canaliculatus_M_contigs2672_1_1) or (H_canaliculatus_M_contigs35258_2_1) or (H_canaliculatus_M_contigs7246_1_1) or (H_canaliculatus_M_contigs13879_2_1).
- chlorophyllide b + geranylgeranyl diphosphate + 2 H+ <-> geranylgeranyl chlorophyll b + diphosphate in the cytosol. RXN-7673, encoded by (H_canaliculatus_M_contigs68168_1_1) or (H_canaliculatus_M_contigs10518_1_1).
- zeaxanthin + 4 a reduced ferredoxin [iron-sulfur] cluster + 4 H+ + 2 dioxygen -> violaxanthin + 4 an oxidized ferredoxin [iron-sulfur] cluster + 2 H2O in the cytosol. zeaxanthin epoxidase, encoded by (H_canaliculatus_M_contigs45732_1_1 and H_canaliculatus_M_contigs60595_1_1 and H_canaliculatus_M_contigs20814_1_2) or (H_canaliculatus_M_contigs22207_1_2) or (H_canaliculatus_M_contigs60595_1_1) or (H_canaliculatus_M_contigs20814_1_2 and H_canaliculatus_M_contigs60595_1_1) or (H_canaliculatus_M_contigs45732_1_1).
- violaxanthin + 2 L-ascorbate -> zeaxanthin + 2 dehydroascorbate + 2 H2O in the cytosol. violaxanthin de-epoxidase, encoded by (H_canaliculatus_M_contigs21103_1_1) or (H_canaliculatus_M_contigs31271_1_1) or (H_canaliculatus_M_contigs14614_1_1 and H_canaliculatus_M_contigs6931_1_3) or (H_canaliculatus_M_contigs44217_1_1) or (H_canaliculatus_M_contigs6931_1_3) or (H_canaliculatus_M_contigs53389_1_1) or (H_canaliculatus_M_contigs31271_1_1 and H_canaliculatus_M_contigs44217_1_1) or (H_canaliculatus_M_contigs53389_1_1 and H_canaliculatus_M_contigs44217_1_1 and H_canaliculatus_M_contigs31271_1_1) or (H_canaliculatus_M_contigs14614_1_1).
- dehydroascorbate + H2O + H+ -> dehydroascorbate (bicyclic form) in the cytosol. RXN-12862, no gene assigned.
- dehydroascorbate (bicyclic form) -> H+ + 2,3-didehydro-L-gulonate in the cytosol. dehydroascorbate hydrolase, no gene assigned.
- a [glycerolipid]-palmitate + dioxygen + 2 a reduced ferredoxin [iron-sulfur] cluster + 2 H+ -> a [glycerolipid]-(3E)-hexadec-3-enoate + 2 H2O + 2 an oxidized ferredoxin [iron-sulfur] cluster in the cytosol. RXN-16053, encoded by (H_canaliculatus_M_contigs50278_1_1) or (H_canaliculatus_M_contigs28059_1_1 and H_canaliculatus_M_contigs4489_1_1) or (H_canaliculatus_M_contigs50278_1_1 and H_canaliculatus_M_contigs75593_1_1) or (H_canaliculatus_M_contigs28059_1_1 and H_canaliculatus_M_contigs75593_1_1 and H_canaliculatus_M_contigs50278_1_1 and H_canaliculatus_M_contigs4489_1_1) or (H_canaliculatus_M_contigs4794_1_1).
- dioxygen + 2 a reduced ferredoxin [iron-sulfur] cluster + pheophorbide a + 2 H+ -> red chlorophyll catabolite + 2 an oxidized ferredoxin [iron-sulfur] cluster in the cytosol. pheophorbide-a,NADPH:oxygen oxidoreductase (biladiene-forming), encoded by (H_canaliculatus_M_contigs2119_1_1) or (H_canaliculatus_M_contigs35258_2_1) or (H_canaliculatus_M_contigs2672_1_1) or (H_canaliculatus_M_contigs14953_1_1) or (H_canaliculatus_M_contigs35258_2_1 and H_canaliculatus_M_contigs14953_1_1 and H_canaliculatus_M_contigs44447_1_1) or (H_canaliculatus_M_contigs2672_1_1 and H_canaliculatus_M_contigs2119_1_1) or (H_canaliculatus_M_contigs10168_1_1) or (H_canaliculatus_M_contigs23240_1_1 and H_canaliculatus_M_contigs41344_1_1) or (H_canaliculatus_M_contigs44447_1_1) or (H_canaliculatus_M_contigs9834_1_1) or (H_canaliculatus_M_contigs2672_1_1 and H_canaliculatus_M_contigs10168_1_1 and H_canaliculatus_M_contigs9834_1_1 and H_canaliculatus_M_contigs14190_1_1 and H_canaliculatus_M_contigs2119_1_1) or (H_canaliculatus_M_contigs59981_1_1).
- 2 a reduced ferredoxin [iron-sulfur] cluster + an oxidized thioredoxin + 2 H+ -> 2 an oxidized ferredoxin [iron-sulfur] cluster + a reduced thioredoxin in the cytosol. RXN-9944, encoded by (predicted_Ecto_sp2_M_contig19581_5323_1_vs_H-canaliculatus_M_contigs1) or (predicted_Ecto_sp12_S_contig37988_22667_1_vs_H-canaliculatus_M_contigs1) or (predicted_Ecto_sp5_F_contig17328_4015_1_vs_H-canaliculatus_M_contigs1) or (predicted_Ecto_sp1_M_contig7432_15735_1_vs_H-canaliculatus_M_contigs1) or (predicted_E_crouaniorum_2c_M_contig167_3653_1_vs_H-canaliculatus_M_contigs1).
- a reduced thioredoxin + an organic hydroperoxide -> an oxidized thioredoxin + H2O + an alcohol in the cytosol. 1.11.1.15-RXN, encoded by (H_canaliculatus_M_contigs413_1_1) or (H_canaliculatus_M_contigs41066_1_1) or (H_canaliculatus_M_contigs5161_1_1) or (H_canaliculatus_M_contigs36155_1_1) or (H_canaliculatus_M_contigs25989_1_1 and H_canaliculatus_M_contigs21022_1_1) or (H_canaliculatus_M_contigs2404_1_1) or (H_canaliculatus_M_contigs41719_1_1) or (H_canaliculatus_M_contigs9102_1_1) or (H_canaliculatus_M_contigs610_4_1) or (H_canaliculatus_M_contigs25989_1_1 and H_canaliculatus_M_contigs36904_1_1 and H_canaliculatus_M_contigs21022_1_1) or (H_canaliculatus_M_contigs9463_1_1) or (H_canaliculatus_M_contigs36155_1_1 and H_canaliculatus_M_contigs7833_2_1) or (H_canaliculatus_M_contigs413_3_1 and H_canaliculatus_M_contigs413_1_1) or (H_canaliculatus_M_contigs1603_2_1) or (H_canaliculatus_M_contigs294_4_1) or (H_canaliculatus_M_contigs2651_1_1) or (H_canaliculatus_M_contigs15175_1_1) or (H_canaliculatus_M_contigs25989_1_1) or (H_canaliculatus_M_contigs1603_2_1 and H_canaliculatus_M_contigs41719_1_1 and H_canaliculatus_M_contigs294_4_1) or (H_canaliculatus_M_contigs1670_1_1) or (H_canaliculatus_M_contigs1603_2_1 and H_canaliculatus_M_contigs41719_1_1) or (H_canaliculatus_M_contigs36904_1_1) or (H_canaliculatus_M_contigs1603_2_1 and H_canaliculatus_M_contigs41719_1_1 and H_canaliculatus_M_contigs2404_1_1 and H_canaliculatus_M_contigs294_4_1) or (H_canaliculatus_M_contigs6307_1_1).
- a protein-L-methionine-(R)-S-oxide + a reduced thioredoxin -> a [protein]-L-methionine + an oxidized thioredoxin + H2O in the cytosol. MsrB, encoded by (H_canaliculatus_M_contigs21229_1_1) or (H_canaliculatus_M_contigs42652_1_1) or (H_canaliculatus_M_contigs1368_2_1) or (H_canaliculatus_M_contigs3783_1_1) or (H_canaliculatus_M_contigs18687_1_2 and H_canaliculatus_M_contigs4354_2_1) or (H_canaliculatus_M_contigs7499_1_1) or (H_canaliculatus_M_contigs62928_1_1 and H_canaliculatus_M_contigs6847_3_1) or (H_canaliculatus_M_contigs62928_1_1) or (H_canaliculatus_M_contigs4354_2_1) or (H_canaliculatus_M_contigs6847_3_1) or (H_canaliculatus_M_contigs19961_1_2) or (H_canaliculatus_M_contigs62290_1_1).
- L-methionine-(S)-S-oxide + a reduced thioredoxin -> L-methionine + an oxidized thioredoxin + H2O in the cytosol. L-methionine:thioredoxin-disulfide S-oxidoreductase, encoded by (H_canaliculatus_M_contigs4474_1_1) or (H_canaliculatus_M_contigs21771_1_1) or (H_canaliculatus_M_contigs21771_1_1 and H_canaliculatus_M_contigs39079_1_1) or (H_canaliculatus_M_contigs7654_2_1 and H_canaliculatus_M_contigs2516_1_1) or (H_canaliculatus_M_contigs7654_2_1) or (H_canaliculatus_M_contigs2516_1_1) or (H_canaliculatus_M_contigs52168_1_1).
- L-methionine + hydrogen peroxide -> L-methionine S-oxide + H2O in the cytosol. L-methionine S-oxide reductase (H2O2), no gene assigned.
- L-methionine + acetyl-CoA -> N-acetyl-L-methionine + CoA + H+ in the cytosol. RXN0-6948, encoded by (H_canaliculatus_M_contigs9467_1_1) or (H_canaliculatus_M_contigs3712_3_1 and H_canaliculatus_M_contigs36087_1_1) or (H_canaliculatus_M_contigs19803_1_1) or (H_canaliculatus_M_contigs42954_1_1) or (H_canaliculatus_M_contigs36087_1_1) or (H_canaliculatus_M_contigs17930_1_1) or (H_canaliculatus_M_contigs69521_1_1) or (H_canaliculatus_M_contigs69521_1_1 and H_canaliculatus_M_contigs42954_1_1 and H_canaliculatus_M_contigs17930_1_1).
- L-methionine + hydrogen peroxide -> L-methionine-(S)-S-oxide + H2O in the cytosol. RXN0-7187, no gene assigned.
- hydrogen peroxide + L-methionine -> L-methionine-(R)-S-oxide + H2O in the cytosol. RXN0-7188, no gene assigned.
- 2 S-adenosyl-L-methionine + arsenic triglutathione + H2O + 2 a reduced thioredoxin -> dimethylarsinous acid + 2 S-adenosyl-L-homocysteine + 3 glutathione + 2 an oxidized thioredoxin + 2 H+ in the cytosol. S-adenosyl-L-methionine:arsenite As-methyltransferase, encoded by (H_canaliculatus_M_contigs54238_1_1 and H_canaliculatus_M_contigs4569_1_1) or (H_canaliculatus_M_contigs4569_1_1) or (H_canaliculatus_M_contigs23790_1_1) or (H_canaliculatus_M_contigs54238_1_1 and H_canaliculatus_M_contigs26638_1_1 and H_canaliculatus_M_contigs4569_1_1) or (H_canaliculatus_M_contigs54238_1_1).
- 2 glutathione + a protein with a disulfide bond -> glutathione disulfide + a protein with reduced L-cysteine residues in the cytosol. protein-disulfide reductase (glutathione), encoded by (H_canaliculatus_M_contigs2043_1_2 and H_canaliculatus_M_contigs42811_1_1) or (H_canaliculatus_M_contigs2648_1_1) or (H_canaliculatus_M_contigs3468_1_1) or (H_canaliculatus_M_contigs36277_1_1) or (H_canaliculatus_M_contigs39177_1_1).
- S-sulfanylglutathione + glutathione <-> hydrogen sulfide + glutathione disulfide in the cytosol. RXN-15348, no gene assigned.
- hydrosulfide + H+ <-> hydrogen sulfide in the cytosol. RXN-22286, no gene assigned.